Organism: Roseinatronobacter thiooxidans. Proteins placed by automatic annotation (unreviewed entries).

Sub-pathway: FMN from riboflavin (ATP route)
Step 1 of 1: riboflavin kinase (EC 2.7.1.26); FAD synthase (EC 2.7.7.2). Genes: LY56_02293 (A0A2W7Q119)
  riboflavin + ATP = FMN + ADP + H(+) [RHEA:14357]
  FMN + ATP + H(+) = FAD + diphosphate [RHEA:17237]

Pathway: FMN biosynthesis (cofactor biosynthesis) in Roseinatronobacter thiooxidans.
